A KEGG organism pathway
Organism: Catellatospora sp. IY07-71 (Prokaryotes > Bacteria > Actinomycetota > Catellatospora)
Derived from the reference map by orthology, which does not show that the pathway is active here.

[Reactions]
L-Glutamate => L-Glutamyl 5-phosphate. ATP + L-Glutamate <=> ADP + L-Glutamyl 5-phosphate (R00239, EC 2.7.2.11). Catalysed by glutamate 5-kinase: proB (CS0771_08000).
L-Glutamyl 5-phosphate => L-Glutamate 5-semialdehyde. L-Glutamate 5-semialdehyde + Orthophosphate + NADP+ <=> L-Glutamyl 5-phosphate + NADPH + H+ (R03313, EC 1.2.1.41). Catalysed by glutamate-5-semialdehyde dehydrogenase: proA (CS0771_08010).

The pathway described above: Carbapenem biosynthesis - Catellatospora sp. IY07-71
KEGG pathway cati00332
Class: Metabolism > Biosynthesis of other secondary metabolites
